EMBL GEMs Litoreibacter albidus DSM 26922: Nucleotides and nucleic acids
Organism: Litoreibacter albidus DSM 26922
6 reactions and 5 genes.
The model file names no subsystems; reactions are grouped by the subsystem or pathway that their identifiers have in BiGG, VMH, KEGG or MetaCyc, so a group may be only a fragment of its pathway.

reaction | equation | compartment | EC | gene rule | PMID
3NUCLE1: 3  nucleotidase  3  AMP | H2O + 3'-AMP → Adenosine + Phosphate | cytosol | 3.1.3.6 | WP_089947600.1 | -
3NUCLE2: 3  nucleotidase  3  UMP | H2O + 3'-UMP → Phosphate + Uridine | cytosol | 3.1.3.6 | WP_089947600.1 | -
3NUCLE3: 3  nucleotidase  3  cMP | H2O + 3'-cmp → Cytidine + Phosphate | cytosol | 3.1.3.6 | WP_089947600.1 | -
3NUCLE4: 3  nucleotidase  guanosine 3  phosphate | H2O + 3'-GMP → Guanosine + Phosphate | cytosol | 3.1.3.6 | WP_089947600.1 | -
PRFGS_1: Phosphoribosylformylglycinamidine synthase | ATP + N2-Formyl-N1-(5-phospho-D-ribosyl)glycinamide + L-Glutamine + H2O → ADP + 2-(Formamido)-N1-(5-phospho-D-ribosyl)acetamidine + L-Glutamate + 2 H+ + Phosphate | cytosol | 6.3.5.3 | WP_089945049.1 and WP_089946791.1 and WP_089946794.1 | -
URIC: Uricase | 2 H2O + O2 + Urate → Allantoin + CO2 + Hydrogen peroxide | cytosol | 1.7.3.3 | WP_089947477.1 | -

Genes: WP_089947600.1, WP_089945049.1, WP_089946791.1, WP_089946794.1, WP_089947477.1